LOC106306243 targets
Brassica oleracea, PlantRegMap

Genes with the motif in their promoter (519):
LOC106305719, LOC106331347, LOC106301089, LOC106323640, LOC106311006, LOC106340023, LOC106329414, LOC106301756, LOC106318171, LOC106306135, LOC106320671, LOC106343958, LOC106320668, LOC106300663, LOC106333018, LOC106294770, LOC106334270, LOC106300594, LOC106329103, LOC106333048, LOC106322542, LOC106334446, LOC106318364, LOC106329503, LOC106335681,
LOC106302090, LOC106342172, LOC106305574, LOC106313891, LOC106319776, LOC106309515, LOC106339702, LOC106320255, LOC106307398, LOC106295373, LOC106297712, LOC106308691, LOC106340182, LOC106316642, LOC106343566, LOC106300991, LOC106315538, LOC106331214, LOC106303512, LOC106318104, LOC106330828, LOC106292732, LOC106306939, LOC106294529, LOC106336463,
LOC106320158, LOC106319340, LOC106331634, LOC106295354, LOC106344473, LOC106292775, LOC106308236, LOC106293858, LOC106316160, LOC106331566, LOC106312659, LOC106307335, LOC106328067, LOC106311918, LOC106333573, LOC106333701, LOC106343945, LOC106343610, LOC106336504, LOC106319681, LOC106313883, LOC106313170, LOC106321929, LOC106339179, LOC106341597,
LOC106343132, LOC106324117, LOC106305697, LOC106318334, LOC106335809, LOC106343337, LOC106330345, LOC106297867, LOC106304446, LOC106297481, LOC106299137, LOC106311141, LOC106331713, LOC106338920, LOC106316740, LOC106326442, LOC106307476, LOC106303754, LOC106325319, LOC106337265, LOC106322253, LOC106312217, LOC106322945, LOC106322556, LOC106308308,
LOC106295163, LOC106333328, LOC106301907, LOC106300044, LOC106330503, LOC106328146, LOC106340458, LOC106295935, LOC106345060, LOC106293108, LOC106305707, LOC106339986, LOC106301588, LOC106342596, LOC106337917, LOC106295427, LOC106324014, TRNAY-GUA, LOC106327555, LOC106342830, LOC106300929, LOC106337208, LOC106309337, LOC106295347, LOC106309492,
LOC106295170, LOC106338798, LOC106331158, LOC106317789, LOC106296658, LOC106337377, LOC106327300, LOC106306099, LOC106315192, LOC106335990, LOC106339835, LOC106323637, LOC106334882, LOC106330477, LOC106320187, LOC106335708, LOC106297771, LOC106312439, LOC106326764, LOC106307318, LOC106324638, LOC106330821, LOC106336278, LOC106309731, LOC106300613,
LOC106342959, LOC106334950, LOC106324855, LOC106320670, LOC106323264, LOC106342912, LOC106319557, LOC106296622, LOC106317750, LOC106296693, LOC106319024, LOC106326843, LOC106325155, LOC106337312, LOC106307467, LOC106342621, LOC106334089, LOC106308892, LOC106327656, LOC106335967, TRNAR-ACG, LOC106306627, TRNAA-AGC, LOC106332262, LOC106327541,
LOC106292469, LOC106328447, LOC106338607, LOC106303671, LOC106315614, LOC106319200, LOC106321594, LOC106339571, LOC106332849, LOC106342358, LOC106341598, LOC106326755, LOC106339435, LOC106298737, LOC106301827, LOC106306643, LOC106310275, LOC106338286, LOC106321885, LOC106331418, LOC106344596, LOC106336417, LOC106327419, LOC106303602, LOC106343520,
LOC106323517, LOC106315864, LOC106342365, LOC106313428, LOC106335543, LOC106329969, LOC106304317, LOC106333028, nad6, LOC106341034, LOC106307382, LOC106329763, LOC106307702, LOC106339471, LOC106327188, LOC106325975, LOC106310375, LOC106335116, LOC106299438, LOC106342039, LOC106337752, LOC106343999, LOC106307864, LOC106307178, LOC106313826,
LOC106343903, LOC106343950, LOC106327757, LOC106313392, LOC106334205, LOC106305902, LOC106321071, LOC106296928, LOC106324841, LOC106299911, LOC106324621, LOC106319484, LOC106306790, LOC106331040, LOC106294797, LOC106322508, LOC106307037, LOC106318281, LOC106298179, LOC106300011, LOC106324698, LOC106335820, LOC106322443, LOC106294707, LOC106338510,
LOC106292944, LOC106329938, LOC106318187, LOC106321090, LOC106325482, LOC106323406, LOC106328646, LOC106314037, LOC106327787, LOC106310919, LOC106295708, LOC106309556, LOC106325342, LOC106318028, LOC106331182, LOC106296146, LOC106339472, LOC106321087, LOC106334974, LOC106301632, LOC106319547, LOC106312610, LOC106293891, LOC106342958, LOC106300384,
LOC106315315, LOC106299674, LOC106310976, LOC106330047, LOC106320587, LOC106335808, LOC106318978, LOC106338443, LOC106335896, LOC106298579, LOC106317670, LOC106343283, LOC106302755, LOC106342827, LOC106326283, LOC106321570, LOC106306581, LOC106309079, LOC106317562, LOC106324284, LOC106312258, LOC106308471, LOC106298370, LOC106324619, LOC106319482,
LOC106309409, LOC106301757, LOC106344982, LOC106322872, LOC106318064, LOC106344526, LOC106318952, LOC106319292, LOC106304493, LOC106316741, LOC106316259, LOC106315918, LOC106331881, LOC106318850, LOC106325046, LOC106328110, LOC106320161, LOC106298209, LOC106317232, LOC106330975, LOC106319244, LOC106295553, LOC106335061, LOC106341528, LOC106309905,
LOC106335988, LOC106311696, LOC106308027, LOC106306460, LOC106339057, LOC106315095, LOC106320314, LOC106329417, LOC106300337, LOC106341654, LOC106309830, LOC106292681, LOC106292365, LOC106309646, LOC106332102, LOC106342202, LOC106296404, LOC106326540, LOC106315702, LOC106296983, LOC106331437, LOC106313508, LOC106334178, LOC106337556, LOC106311809,
LOC106301989, LOC106327700, LOC106312019, LOC106335645, LOC106309214, LOC106303472, LOC106305645, LOC106331197, LOC106321724, LOC106342375, LOC106301297, LOC106340495, LOC106293078, LOC106334412, LOC106337695, LOC106305901, LOC106329726, LOC106297849, LOC106345033, LOC106321229, LOC106326381, LOC106304151, LOC106330439, LOC106315753, LOC106331515,
TRNAD-GUC, LOC106292814, LOC106333342, LOC106301451, LOC106310039, LOC106334815, LOC106301141, LOC106325945, LOC106336422, LOC106329068, LOC106336327, LOC106324466, LOC106298408, LOC106316137, LOC106338848, LOC106320215, LOC106306752, LOC106296504, LOC106331798, LOC106295560, LOC106294801, LOC106310913, LOC106338806, LOC106320979, LOC106304721,
LOC106323475, LOC106292604, LOC106298631, LOC106340607, LOC106332460, LOC106341865, LOC106308867, LOC106330814, LOC106318115, LOC106341429, LOC106326135, LOC106319161, LOC106317412, LOC106309659, LOC106332693, LOC106340775, LOC106335043, LOC106316858, LOC106345007, LOC106322800, LOC106306081, LOC106310242, LOC106293421, LOC106309689, LOC106320214,
LOC106315445, LOC106327222, LOC106306166, LOC106335781, LOC106343965, LOC106325928, LOC106343045, LOC106301431, LOC106318502, LOC106306128, LOC106344251, LOC106318677, LOC106339507, LOC106332833, LOC106313030, LOC106295526, LOC106331927, LOC106344084, LOC106327125, LOC106325691, LOC106335605, LOC106308283, LOC106340237, LOC106328745, LOC106343799,
LOC106327479, LOC106328899, LOC106342216, LOC106292898, LOC106302424, LOC106317519, LOC106307685, LOC106296331, LOC106344938, LOC106341440, LOC106294596, LOC106319860, LOC106320448, LOC106295201, LOC106328779, LOC106309841, LOC106329620, LOC106326190, LOC106296093, LOC106329873, LOC106332253, TRNAL-AAG, LOC106301832, LOC106322919, LOC106301636,
LOC106301047, LOC106292747, LOC106298993, LOC106337232, LOC106341025, LOC106299908, LOC106334679, LOC106332970, LOC106300150, LOC106293980, LOC106310404, LOC106314649, LOC106321536, LOC106310959, LOC106295498, LOC106320819, LOC106314866, LOC106301355, LOC106311398, LOC106340191, LOC106337345, LOC106328079, LOC106300559, LOC106303506, LOC106306880,
LOC106295090, LOC106333589, LOC106310148, LOC106336963, LOC106334533, LOC106322802, LOC106301362, LOC106329137, LOC106337010, LOC106296151, LOC106332600, LOC106304618, LOC106295720, LOC106298378, orf135, LOC106298072, LOC106324572, LOC106303333, LOC106304989
